Galactose metabolism in Eudyptes filholi

Class: Carbohydrate metabolism. Proteins placed by automatic annotation (unreviewed entries).

Member: aldose 1-epimerase (EC 5.1.3.3). Genes: GALM (FQV13_0004562, A0A8K0BB25)
  alpha-D-glucose = beta-D-glucose [RHEA:10264]
  alpha-D-galactose = beta-D-galactose [RHEA:28675]
Member: UDP-glucose--hexose-1-phosphate uridylyltransferase (EC 2.7.7.12). Genes: Galt (FQV13_0012538, A0A8K0BJR3)
  alpha-D-galactose 1-phosphate + UDP-alpha-D-glucose = alpha-D-glucose 1-phosphate + UDP-alpha-D-galactose [RHEA:13989]
Member: UDP-glucose 4-epimerase (EC 5.1.3.2); UDP-N-acetylglucosamine 4-epimerase (EC 5.1.3.7). Genes: GALE (FQV13_0011158, A0A8K0FP25)
  UDP-alpha-D-glucose = UDP-alpha-D-galactose [RHEA:22168]
  UDP-N-acetyl-alpha-D-glucosamine = UDP-N-acetyl-alpha-D-galactosamine [RHEA:20517]
